Folate Metabolism in Virgibacillus dakarensis Marseille P3469
Subsystem of EMBL GEMs Virgibacillus dakarensis Marseille P3469, a genome-scale metabolic model of Virgibacillus dakarensis Marseille P3469. It holds 8 reactions and 9 genes.
The model file names no subsystems; reactions are grouped by the subsystem or pathway that their identifiers have in BiGG, VMH, KEGG or MetaCyc, so a group may be only a fragment of its pathway.

reaction | equation | compartment | EC | gene rule | PMID
Alkaline phosphatase  Dihydroneopterin | 2-Amino-4-hydroxy-6-(erythro-1,2,3-trihydroxypropyl)dihydropteridine triphosphate + 3 H2O -> Dihydroneopterin + 2 H+ + 3 Phosphate | cytosol | 3.1.3.1 | WP_088052766.1 or WP_088053348.1 | -
Dihydrofolate reductase | 7,8-Dihydrofolate + NADP+ <-> NADPH + Folate | cytosol | - | WP_088050407.1 | -
Formate-tetrahydrofolate ligase | ATP + Formate + 5,6,7,8-Tetrahydrofolate -> 10-Formyltetrahydrofolate + ADP + Phosphate | cytosol | 6.3.4.3 | WP_088050413.1 | -
Methenyltetrahydrofolate cyclohydrolase | H2O + 5,10-Methenyltetrahydrofolate <-> 10-Formyltetrahydrofolate + H+ | cytosol | 3.5.4.9 | WP_088050413.1 or WP_088050594.1 | -
Glycolaldehyde dehydrogenase | Glycolaldehyde + H2O + NAD+ -> Glycolate + 2 H+ + NADH | cytosol | 1.2.1.21 | WP_088051231.1 or WP_088052603.1 | -
2-amino-4-hydroxy-6-hydroxymethyldihydropteridine diphosphokinase | ATP + 2 Amino 4 hydroxy 6 hydroxymethyl 7 8 dihydropteridine -> AMP + H+ + 2 Amino 4 hydroxy 6 hydroxymethyl 7 8 dihydropteridine diphosphate | cytosol | - | WP_088051792.1 | -
Dihydropteroate synthase | 4-Aminobenzoate + 2 Amino 4 hydroxy 6 hydroxymethyl 7 8 dihydropteridine diphosphate -> Dihydropteroate + Diphosphate | cytosol | 2.5.1.15 | WP_088051790.1 | -
Methylenetetrahydrofolate dehydrogenase (NADP) | 5,10-Methylenetetrahydrofolate + NADP+ <-> 5,10-Methenyltetrahydrofolate + NADPH | cytosol | 1.5.1.5 | WP_088050594.1 | -

Genes: WP_088052766.1, WP_088053348.1, WP_088050407.1, WP_088051790.1, WP_088050413.1, WP_088051231.1, WP_088052603.1, WP_088051792.1, WP_088050594.1